MapMan bin: RNA biosynthesis > organelle machinery > RNA polymerase activities
Species: Eucalyptus grandis
Database: MapMan bin assignment (PLAZA 5.0)
Identifier: 15.6.1
Parent bin: RNA biosynthesis > organelle machinery
Child terms with annotated genes: RNA biosynthesis > organelle machinery > RNA polymerase activities > nuclear-encoded organellar RNA polymerase (NEP) (3); RNA biosynthesis > organelle machinery > RNA polymerase activities > plastid-encoded RNA polymerase (PEP) complex (29)

RNA biosynthesis > organelle machinery > RNA polymerase activities > nuclear-encoded organellar RNA polymerase (NEP) (3):
- LOC104419460 (DNA-directed RNA polymerase 2B, chloroplastic/mitochondrial)
- LOC104433347 (DNA-directed RNA polymerase 1B, mitochondrial)
- LOC104437502 (DNA-directed RNA polymerase 3, chloroplastic)

RNA biosynthesis > organelle machinery > RNA polymerase activities > plastid-encoded RNA polymerase (PEP) complex (29):
LOC104427849 LOC104444252 LOC104454532 LOC104424304 Eucgr.K02695 LOC104441742 LOC104434231 LOC104433370 Eucgr.K00356 Eucgr.K00434 LOC104424523 Eucgr.B02560 LOC104426315 LOC104424559 LOC104443645 LOC104456039 LOC104424737 LOC104456486 Eucgr.K00030 LOC104450601 LOC104426400 LOC104450243 LOC104432691 Eucgr.L03200 LOC104432558
LOC104434082 LOC104454016 LOC104440598 LOC104440757
